One subsystem of EMBL GEMs Halofilum ochraceum XJ16, a genome-scale metabolic model of Halofilum ochraceum XJ16: 5 reactions and 5 genes.
The model file names no subsystems; reactions are grouped by the subsystem or pathway that their identifiers have in BiGG, VMH, KEGG or MetaCyc, so a group may be only a fragment of its pathway.

- Betaine aldehyde + H2O + NAD+ => Glycine betaine + 2 H+ + NADH in the cytosol. Betaine-aldehyde dehydrogenase (EC 1.2.1.8), encoded by WP_067560929.1 or WP_067564255.1.
- Glycine betaine + L-Homocysteine => L-Methionine + N,N-Dimethylglycine in the cytosol. Betaine-homocysteine S-methyltransferase (EC 2.1.1.5), no gene assigned.
- FAD + H2O + N,N-Dimethylglycine <=> FADH2 + Formaldehyde + Sarcosine in the cytosol. DMGDH, no gene assigned.
- Glycine + H+ + Lipoylprotein => CO2 + S Aminomethyldihydrolipoylprotein in the cytosol. Glycine-cleavage complex (EC 1.4.4.2), encoded by WP_067562640.1 and WP_067562643.1.
- L-Serine => H+ + Pyruvate + Ammonia in the cytosol. SER AL (EC 4.3.1.19), encoded by WP_070989362.1.

Genes: WP_067560929.1, WP_067564255.1, WP_067562640.1, WP_067562643.1, WP_070989362.1

Subsystem: Glycine, serine and threonine metabolism